L-proline biosynthesis in Laribacter hongkongensis HLHK9

Class: Amino-acid biosynthesis. Proteins placed by automatic annotation (unreviewed entries).

Sub-pathway: L-proline from L-glutamate 5-semialdehyde
Step 1 of 1: pyrroline-5-carboxylate reductase (EC 1.5.1.2). Genes: proC (LHK_00034, C1D9D1)
  L-proline + NAD(+) = (S)-1-pyrroline-5-carboxylate + NADH + 2 H(+) [RHEA:14105]
  L-proline + NADP(+) = (S)-1-pyrroline-5-carboxylate + NADPH + 2 H(+) [RHEA:14109]
